AGORA2 Eubacterium saphenum ATCC 49989: Nucleotide salvage pathway
Organism: Eubacterium saphenum ATCC 49989
4 reactions and 3 genes.

1. Adenine Phosphoribosyltransferase (ADPT), EC 2.4.2.7, 2.4.2.8
   Adenine + 5-Phospho-alpha-D-ribose 1-diphosphate => AMP + Diphosphate  (cytosol)
   Genes: g.2572.peg.633

2. Guanine Phosphoribosyltransferase (GUAPRT), EC 2.4.2.22, 2.4.2.7, 2.4.2.8
   Guanine + 5-Phospho-alpha-D-ribose 1-diphosphate => GMP + Diphosphate  (cytosol)
   Genes: g.2572.peg.537

3. Hypoxanthine Phosphoribosyltransferase (Hypoxanthine) (HXPRT), EC 2.4.2.8
   Hypoxanthine + 5-Phospho-alpha-D-ribose 1-diphosphate => IMP + Diphosphate  (cytosol)
   Genes: g.2572.peg.537

4. uracil phosphoribosyltransferase (UPPRT), EC 2.4.2.9
   5-Phospho-alpha-D-ribose 1-diphosphate + uracil => Diphosphate + UMP  (cytosol)
   Genes: g.2572.peg.331 and unknown gene

Genes: g.2572.peg.633, g.2572.peg.537, g.2572.peg.331